A KEGG organism pathway
Organism: Vibrio sabulosilitoris MAO6
Genes are placed on KEGG's reference pathway by orthology. The organism may not use every step.
Only part of this genome's gene assignments is listed here.

## Reactions
- Cyclohexane-1-carboxylate => trans-4-Hydroxycyclohexanecarboxylate. Cyclohexane-1-carboxylate + 2 Reduced ferredoxin + Oxygen + 2 H+ <=> trans-4-Hydroxycyclohexanecarboxylate + 2 Oxidized ferredoxin + H2O (R13327, EC 1.14.15.40). Catalysed by ferredoxin, 2Fe-2S: fdx (MAO6_28930).
- 3-Oxoadipyl-CoA => Succinyl-CoA + Acetyl-CoA. Succinyl-CoA + Acetyl-CoA <=> CoA + 3-Oxoadipyl-CoA (R00829, EC 2.3.1.16). Catalysed by acetyl-CoA acyltransferase: fadA (MAO6_03710).
- 3-Oxopimeloyl-CoA => Glutaryl-CoA. 3-Oxopimeloyl-CoA + CoA <=> Glutaryl-CoA + Acetyl-CoA (R05586, EC 2.3.1.16). Catalysed by acetyl-CoA acyltransferase: fadA.
- Acetoacetyl-CoA => Acetyl-CoA. 2 Acetyl-CoA <=> CoA + Acetoacetyl-CoA (R00238, EC 2.3.1.16). Catalysed by acetyl-CoA acyltransferase: fadA.

This pathway is Benzoate degradation - Vibrio sabulosilitoris MAO6.
KEGG pathway vsb00362
Class: Metabolism > Xenobiotics biodegradation and metabolism
